evm.TU.supercontig_6.244 targets
Carica papaya, PlantRegMap

Method: promoter motif matches that lie in conserved elements or pass the FunTFBS conservation filter

Targets with a functional binding site (FunTFBS) (5):
evm.TU.supercontig_12.208, evm.TU.supercontig_1834.2, evm.TU.supercontig_2.159, evm.TU.supercontig_36.64, evm.TU.supercontig_97.94

Targets with a motif in a conserved element (50):
evm.TU.supercontig_0.69, evm.TU.supercontig_1008.1, evm.TU.supercontig_103.42, evm.TU.supercontig_107.75, evm.TU.supercontig_108.16, evm.TU.supercontig_13.81, evm.TU.supercontig_1346.2, evm.TU.supercontig_14.134, evm.TU.supercontig_140.49, evm.TU.supercontig_145.3, evm.TU.supercontig_16.138, evm.TU.supercontig_163.3, evm.TU.supercontig_17.62, evm.TU.supercontig_171.3, evm.TU.supercontig_18.8, evm.TU.supercontig_181.24, evm.TU.supercontig_192.14, evm.TU.supercontig_207.6, evm.TU.supercontig_21.160, evm.TU.supercontig_21.166, evm.TU.supercontig_215.1, evm.TU.supercontig_22.36, evm.TU.supercontig_26.274, evm.TU.supercontig_26.50, evm.TU.supercontig_29.121,
evm.TU.supercontig_29.34, evm.TU.supercontig_3.432, evm.TU.supercontig_334.2, evm.TU.supercontig_37.35, evm.TU.supercontig_370.8, evm.TU.supercontig_43.5, evm.TU.supercontig_444.5, evm.TU.supercontig_473.3, evm.TU.supercontig_48.168, evm.TU.supercontig_5.236, evm.TU.supercontig_52.77, evm.TU.supercontig_59.73, evm.TU.supercontig_6.387, evm.TU.supercontig_600.1, evm.TU.supercontig_62.158, evm.TU.supercontig_647.1, evm.TU.supercontig_65.69, evm.TU.supercontig_66.32, evm.TU.supercontig_714.3, evm.TU.supercontig_75.72, evm.TU.supercontig_77.63, evm.TU.supercontig_81.164, evm.TU.supercontig_9.167, evm.TU.supercontig_90.36, evm.TU.supercontig_90.43
